Glyoxylate Metabolism in Yuhushiella deserti CGMCC 4 5579
Subsystem of EMBL GEMs Yuhushiella deserti CGMCC 4 5579, a genome-scale metabolic model of Yuhushiella deserti CGMCC 4 5579. It holds 4 reactions and 4 genes.
The model file names no subsystems; reactions are grouped by the subsystem or pathway that their identifiers have in BiGG, VMH, KEGG or MetaCyc, so a group may be only a fragment of its pathway.

reaction | equation | compartment | EC | gene rule | PMID
Glyoxalate carboligase | 2 Glyoxylate + H+ → 2-Hydroxy-3-oxopropanoate + CO2 | cytosol | 4.1.1.47 | WP_092526307.1 | -
Glycerate kinase | ATP + (R)-Glycerate → 3-Phospho-D-glycerate + ADP + H+ | cytosol | 2.7.1.31 | WP_092526909.1 or WP_092531500.1 | -
Glycolate dehydrogenase (NAD) | Glyoxylate + H+ + Nicotinamide adenine dinucleotide - reduced → Glycolate + Nicotinamide adenine dinucleotide | cytosol | 1.1.1.79 | WP_092535749.1 | -
OXACOAL | ATP + Coenzyme A + Oxalate → AMP + Oxalyl-CoA + Diphosphate | cytosol | 6.2.1.8 | - | -

Genes: WP_092526307.1, WP_092526909.1, WP_092531500.1, WP_092535749.1